ADP-L-glycero-beta-D-manno-heptose biosynthesis in Sutterella megalosphaeroides

Class: Nucleotide-sugar biosynthesis. Proteins placed by automatic annotation (unreviewed entries).

Sub-pathway: ADP-L-glycero-beta-D-manno-heptose from D-glycero-beta-D-manno-heptose 7-phosphate
Step 4 of 4: ADP-glyceromanno-heptose 6-epimerase (EC 5.1.3.20). Genes: hldD (SUTMEG_00500, A0A2Z6I711)
  ADP-D-glycero-beta-D-manno-heptose = ADP-L-glycero-beta-D-manno-heptose [RHEA:17577]
